Organism: Tropicibacter oceani YMD87, genome GCF_029958925.1 (Alphaproteobacteria); 7 of 11 orthologous groups of one pathway present.

- Cdd, Cytidine deaminase (COG0295; EC 3.5.4.5): QF118_RS04570 (WP_282301468.1, 138 aa), QF118_RS08160 (WP_282302433.1, 130 aa)
- SsnA, Cytosine deaminase (COG0402; EC 3.5.4.1): QF118_RS15950 (WP_282300040.1, 430 aa), QF118_RS15960 (WP_282300042.1, 446 aa)
- Upp, Uracil phosphoribosyltransferase (COG0035; EC 2.4.2.9): QF118_RS08180 (WP_282302135.1, 210 aa)
- DeoA, Thymidine phosphorylase (COG0213; EC 2.4.2.4): QF118_RS08165 (WP_282302132.1, 430 aa)
- NrdA, Ribonucleotide reductase alpha subunit (COG0209; EC 1.17.4.1): QF118_RS05885 (WP_282301715.1, 761 aa), QF118_RS13400 (WP_282299552.1, 1224 aa)
- Tdk, Thymidine kinase (COG1435; EC 2.7.1.21): QF118_RS06330 (WP_282301790.1, 194 aa)
- URH1, Pyrimidine-specific ribonucleoside hydrolase (COG1957; EC 3.2.2.8): QF118_RS14685 (WP_282299788.1, 313 aa)
Not found in this genome: PyrR (COG2065), Udk (COG0572), NrdB (COG0208), Udp (COG2820)

Pathway or system: Pyrimidine salvage.
